Pathway: Lysine biosynthesis - Caldicellulosiruptor bescii
KEGG pathway ate00300
Organism: Caldicellulosiruptor bescii (Prokaryotes > Bacteria > other Bacillota > Caldicellulosiruptor)
The steps and any description are KEGG's general ones. This genome's genes are matched to them by orthology.
Class: Metabolism > Amino acid metabolism

[Lysine biosynthesis, DAP aminotransferase pathway, aspartate => lysine (module M00527, complete in this genome)]
1. L-Aspartate => 4-Phospho-L-aspartate. ATP + L-Aspartate <=> ADP + 4-Phospho-L-aspartate (R00480, EC 2.7.2.4). Catalysed by aspartate kinase: Athe_1961.
2. 4-Phospho-L-aspartate => L-Aspartate 4-semialdehyde. L-Aspartate 4-semialdehyde + Orthophosphate + NADP+ <=> 4-Phospho-L-aspartate + NADPH + H+ (R02291, EC 1.2.1.11). Catalysed by aspartate-semialdehyde dehydrogenase: Athe_1135.
3. L-Aspartate 4-semialdehyde => (2S,4S)-4-Hydroxy-2,3,4,5-tetrahydrodipicolinate. L-Aspartate 4-semialdehyde + Pyruvate <=> (2S,4S)-4-Hydroxy-2,3,4,5-tetrahydrodipicolinate + H2O (R10147, EC 4.3.3.7). Catalysed by 4-hydroxy-tetrahydrodipicolinate synthase: Athe_1134.
4. (2S,4S)-4-Hydroxy-2,3,4,5-tetrahydrodipicolinate => 2,3,4,5-Tetrahydrodipicolinate. 2,3,4,5-Tetrahydrodipicolinate + NAD+ + H2O <=> (2S,4S)-4-Hydroxy-2,3,4,5-tetrahydrodipicolinate + NADH + H+ (R04198, EC 1.17.1.8). Catalysed by 4-hydroxy-tetrahydrodipicolinate reductase: Athe_1133. Alternatively: 2,3,4,5-Tetrahydrodipicolinate + NADP+ + H2O <=> (2S,4S)-4-Hydroxy-2,3,4,5-tetrahydrodipicolinate + NADPH + H+ (R04199, EC 1.17.1.8). Catalysed by 4-hydroxy-tetrahydrodipicolinate reductase: Athe_1133.
5. 2,3,4,5-Tetrahydrodipicolinate <=> LL-2,6-Diaminoheptanedioate. LL-2,6-Diaminoheptanedioate + 2-Oxoglutarate <=> 2,3,4,5-Tetrahydrodipicolinate + L-Glutamate + H2O (R07613, EC 2.6.1.83). Catalysed by LL-diaminopimelate aminotransferase: Athe_0546.
6. LL-2,6-Diaminoheptanedioate <=> meso-2,6-Diaminoheptanedioate (R02735, EC 5.1.1.7). Catalysed by diaminopimelate epimerase: Athe_2115.
7. meso-2,6-Diaminoheptanedioate => L-Lysine. meso-2,6-Diaminoheptanedioate <=> L-Lysine + CO2 (R00451, EC 4.1.1.20). Catalysed by diaminopimelate decarboxylase: Athe_0790.

[Lysine biosynthesis, succinyl-DAP pathway, aspartate => lysine (module M00016, partly present)]
1. L-Aspartate => 4-Phospho-L-aspartate. Reaction R00480 (Athe_1961), as in step 1 of module M00527.
2. 4-Phospho-L-aspartate => L-Aspartate 4-semialdehyde. Reaction R02291 (Athe_1135), as in step 2 of module M00527.
3. L-Aspartate 4-semialdehyde => (2S,4S)-4-Hydroxy-2,3,4,5-tetrahydrodipicolinate. Reaction R10147 (Athe_1134), as in step 3 of module M00527.
4. (2S,4S)-4-Hydroxy-2,3,4,5-tetrahydrodipicolinate => 2,3,4,5-Tetrahydrodipicolinate. Reaction R04198 (Athe_1133), as in step 4 of module M00527. Alternatively: Reaction R04199 (Athe_1133), as in step 4 of module M00527.
5. 2,3,4,5-Tetrahydrodipicolinate => N-Succinyl-2-L-amino-6-oxoheptanedioate. Reaction R04365. No gene is listed for this step.
6. N-Succinyl-2-L-amino-6-oxoheptanedioate <=> N-Succinyl-LL-2,6-diaminoheptanedioate. N-Succinyl-LL-2,6-diaminoheptanedioate + 2-Oxoglutarate <=> N-Succinyl-2-L-amino-6-oxoheptanedioate + L-Glutamate (R04475, EC 2.6.1.17). Catalysed by acetylornithine/N-succinyldiaminopimelate aminotransferase: Athe_1837.
7. N-Succinyl-LL-2,6-diaminoheptanedioate => LL-2,6-Diaminoheptanedioate. N-Succinyl-LL-2,6-diaminoheptanedioate + H2O <=> Succinate + LL-2,6-Diaminoheptanedioate (R02734, EC 3.5.1.18). Catalysed by succinyl-diaminopimelate desuccinylase: Athe_0431.
8. LL-2,6-Diaminoheptanedioate <=> meso-2,6-Diaminoheptanedioate. Reaction R02735 (Athe_2115), as in step 6 of module M00527.
9. meso-2,6-Diaminoheptanedioate => L-Lysine. Reaction R00451 (Athe_0790), as in step 7 of module M00527.

[Further reactions]
* meso-2,6-Diaminoheptanedioate => UDP-N-acetylmuramoyl-L-alanyl-gamma-D-glutamyl-meso-2,6-diaminopimelate. ATP + UDP-N-acetylmuramoyl-L-alanyl-D-glutamate + meso-2,6-Diaminoheptanedioate <=> ADP + Orthophosphate + UDP-N-acetylmuramoyl-L-alanyl-gamma-D-glutamyl-meso-2,6-diaminopimelate (R02788, EC 6.3.2.13). Catalysed by UDP-N-acetylmuramoyl-L-alanyl-D-glutamate--2,6-diaminopimelate ligase: Athe_0773.
* UDP-N-acetylmuramoyl-L-alanyl-gamma-D-glutamyl-meso-2,6-diaminopimelate => UDP-N-acetylmuramoyl-L-alanyl-D-glutamyl-6-carboxy-L-lysyl-D-alanyl-D-alanine. ATP + UDP-N-acetylmuramoyl-L-alanyl-gamma-D-glutamyl-meso-2,6-diaminopimelate + D-Alanyl-D-alanine <=> ADP + Orthophosphate + UDP-N-acetylmuramoyl-L-alanyl-D-glutamyl-6-carboxy-L-lysyl-D-alanyl-D-alanine (R04617, EC 6.3.2.10). Catalysed by UDP-N-acetylmuramoyl-tripeptide--D-alanyl-D-alanine ligase: Athe_0774.
* L-Homoserine <=> L-Aspartate 4-semialdehyde. L-Homoserine + NAD+ <=> L-Aspartate 4-semialdehyde + NADH + H+ (R01773, EC 1.1.1.3). Catalysed by homoserine dehydrogenase: Athe_1959.
* L-Homoserine <=> L-Aspartate 4-semialdehyde. L-Homoserine + NADP+ <=> L-Aspartate 4-semialdehyde + NADPH + H+ (R01775, EC 1.1.1.3). Catalysed by homoserine dehydrogenase: Athe_1959.

[Modules complete in this genome]
* Lysine biosynthesis, DAP aminotransferase pathway, aspartate => lysine (M00527)
